L-methionine biosynthesis via de novo pathway in Cladophialophora yegresii CBS 114405

Class: Amino-acid biosynthesis. Proteins placed by automatic annotation (unreviewed entries).

Sub-pathway: L-homoserine from L-aspartate
Step 3 of 3: homoserine dehydrogenase (EC 1.1.1.3). Genes: A1O7_07626 (W9WFH6)
  L-homoserine + NADP(+) = L-aspartate 4-semialdehyde + NADPH + H(+) [RHEA:15761]

Not placed at a step:
Other members. Genes: A1O7_03647 (W9WDX5)
